Organism: Micromonospora humi. Proteins placed by automatic annotation (unreviewed entries).

Member: phosphate acyltransferase (EC 2.3.1.274). Genes: plsX (GA0070213_102151, A0A1C5H1F1), plsX (GA0070213_107282, A0A1C5IX91)
  a fatty acyl-[ACP] + phosphate = an acyl phosphate + holo-[ACP] [RHEA:42292]
Other members. Genes: GA0070213_10230 (A0A1C5GY78), GA0070213_11911 (A0A1C5K4I0)

Pathway: phospholipid metabolism (lipid metabolism) in Micromonospora humi.
